Pathway: Base excision repair - Comamonas flocculans
KEGG pathway cof03410
Organism: Comamonas flocculans (Prokaryotes > Bacteria > Betaproteobacteria > Comamonas)
Derived from the reference map by orthology, which does not show that the pathway is active here.
Class: Genetic Information Processing > Replication and repair

Genes:
nth (FOZ74_00275): endonuclease III [K10773; EC 3.2.2.-, 4.2.99.18]
FOZ74_11025: uracil-DNA glycosylase [K03648; EC 3.2.2.27]
FOZ74_14530: single-stranded DNA-binding protein [K10800; EC 3.2.2.-]
mutY (FOZ74_13300): A/G-specific adenine glycosylase [K03575; EC 3.2.2.31]
mutM (FOZ74_13295): bifunctional DNA-formamidopyrimidine glycosylase/DNA-(apurinic or apyrimidinic site) lyase [K10563; EC 3.2.2.23, 4.2.99.18]
FOZ74_06140: DNA-3-methyladenine glycosylase I [K01246; EC 3.2.2.20]
FOZ74_07730: hypothetical protein [K21929; EC 3.2.2.27]
xth (FOZ74_08535): exodeoxyribonuclease III [K01142; EC 3.1.11.2]
xth (FOZ74_12795): exodeoxyribonuclease III [K01142; EC 3.1.11.2]
polA (FOZ74_03845): DNA polymerase I [K02335; EC 2.7.7.7]
recJ (FOZ74_10865): single-stranded-DNA-specific exonuclease RecJ [K07462; EC 3.1.-.-]
ligA (FOZ74_14580): NAD-dependent DNA ligase LigA [K01972; EC 6.5.1.2]
